# Phytohormone action > jasmonic acid > conjugation and degradation > jasmonoyl-amino acid carboxylase

Organism: Pisum sativum
Source: MapMan bin assignment (PLAZA 5.0)

Genes assigned to this bin (4):
Psat7g189120, Psat6g080640, Psat7g189240, Psat7g189160

Identifier: 11.7.3.3
Parent bin: Phytohormone action > jasmonic acid > conjugation and degradation
